# Histidine metabolism - Marinimicrobium sp. C6131
KEGG pathway mke00340
Organism: Marinimicrobium sp. C6131 (Prokaryotes > Bacteria > other Gammaproteobacteria > Marinimicrobium)
The steps and any description are KEGG's general ones. This genome's genes are matched to them by orthology.
Class: Metabolism > Amino acid metabolism

Histidine biosynthesis, PRPP => histidine (module M00026, complete in this genome)
Step 1: 5-Phospho-alpha-D-ribose 1-diphosphate <=> 1-(5-Phospho-D-ribosyl)-ATP. 1-(5-Phospho-D-ribosyl)-ATP + Diphosphate <=> ATP + 5-Phospho-alpha-D-ribose 1-diphosphate (R01071, EC 2.4.2.17). Catalysed by ATP phosphoribosyltransferase: hisG (OOT55_01890); ATP phosphoribosyltransferase regulatory subunit: OOT55_10190.
Step 2: 1-(5-Phospho-D-ribosyl)-ATP => Phosphoribosyl-AMP. 1-(5-Phospho-D-ribosyl)-ATP + H2O <=> Phosphoribosyl-AMP + Diphosphate (R04035, EC 3.6.1.31). Catalysed by phosphoribosyl-ATP pyrophosphohydrolase: OOT55_11250.
Step 3: Phosphoribosyl-AMP => 5-(5-Phospho-D-ribosylaminoformimino)-1-(5-phosphoribosyl)-imidazole-4-carboxamide. Phosphoribosyl-AMP + H2O <=> 5-(5-Phospho-D-ribosylaminoformimino)-1-(5-phosphoribosyl)-imidazole-4-carboxamide (R04037, EC 3.5.4.19). Catalysed by phosphoribosyl-AMP cyclohydrolase: hisI (OOT55_11245).
Step 4: 5-(5-Phospho-D-ribosylaminoformimino)-1-(5-phosphoribosyl)-imidazole-4-carboxamide <=> N-(5'-Phospho-D-1'-ribulosylformimino)-5-amino-1-(5''-phospho-D-ribosyl)-4-imidazolecarboxamide (R04640, EC 5.3.1.16). Catalysed by phosphoribosylformimino-5-aminoimidazole carboxamide ribotide isomerase: hisA (OOT55_11760).
Step 5: N-(5'-Phospho-D-1'-ribulosylformimino)-5-amino-1-(5''-phospho-D-ribosyl)-4-imidazolecarboxamide => D-erythro-1-(Imidazol-4-yl)glycerol 3-phosphate. N-(5'-Phospho-D-1'-ribulosylformimino)-5-amino-1-(5''-phospho-D-ribosyl)-4-imidazolecarboxamide + L-Glutamine <=> D-erythro-1-(Imidazol-4-yl)glycerol 3-phosphate + 1-(5'-Phosphoribosyl)-5-amino-4-imidazolecarboxamide + L-Glutamate (R04558, EC 4.3.2.10). Catalysed by imidazole glycerol-phosphate synthase subunit HisF: hisF (OOT55_11755); imidazole glycerol-phosphate synthase subunit HisH: hisH (OOT55_11765).
Step 6: D-erythro-1-(Imidazol-4-yl)glycerol 3-phosphate => 3-(Imidazol-4-yl)-2-oxopropyl phosphate. D-erythro-1-(Imidazol-4-yl)glycerol 3-phosphate <=> 3-(Imidazol-4-yl)-2-oxopropyl phosphate + H2O (R03457, EC 4.2.1.19). Catalysed by imidazoleglycerol-phosphate dehydratase: hisB (OOT55_11770).
Step 7: 3-(Imidazol-4-yl)-2-oxopropyl phosphate <=> L-Histidinol phosphate. L-Histidinol phosphate + 2-Oxoglutarate <=> 3-(Imidazol-4-yl)-2-oxopropyl phosphate + L-Glutamate (R03243, EC 2.6.1.9). Catalysed by histidinol-phosphate aminotransferase: hisC (OOT55_09360).
Step 8: L-Histidinol phosphate => L-Histidinol. L-Histidinol phosphate + H2O <=> L-Histidinol + Orthophosphate (R03013, EC 3.1.3.15). Catalysed by histidinol-phosphatase: OOT55_11580.
Step 9: L-Histidinol => L-Histidinal. L-Histidinol + NAD+ <=> L-Histidinal + NADH + H+ (R03012, EC 1.1.1.23). Catalysed by histidinol dehydrogenase: hisD (OOT55_01895).
Step 10: L-Histidinal => L-Histidine. L-Histidinal + H2O + NAD+ <=> L-Histidine + NADH + H+ (R01163, EC 1.1.1.23). Catalysed by histidinol dehydrogenase: hisD.

Further reactions
L-Glutamate + L-Cysteine => gamma-L-Glutamyl-L-cysteine. ATP + L-Glutamate + L-Cysteine <=> ADP + Orthophosphate + gamma-L-Glutamyl-L-cysteine (R00894, EC 6.3.2.2). Catalysed by glutamate---cysteine ligase: gshA (OOT55_15075).

Modules complete in this genome
Histidine biosynthesis, PRPP => histidine (M00026)
